Nucleotide metabolism > deoxynucleotides > salvage pathway > thymidylate kinase
Zostera marina, MapMan bin assignment (PLAZA 5.0)

Identifier: 6.3.2.3
Parent bin: Nucleotide metabolism > deoxynucleotides > salvage pathway

Genes assigned to this bin (1):
- Zosma04g17140
